Folate Metabolism in Mycobacterium noviomagense DSM 45145
Subsystem of EMBL GEMs Mycobacterium noviomagense DSM 45145, a genome-scale metabolic model of Mycobacterium noviomagense DSM 45145. It holds 13 reactions and 13 genes.
The model file names no subsystems; reactions are grouped by the subsystem or pathway that their identifiers have in BiGG, VMH, KEGG or MetaCyc, so a group may be only a fragment of its pathway.

- Glycolaldehyde + H2O + NAD+ => Glycolate + 2 H+ + NADH in the cytosol. Glycolaldehyde dehydrogenase (EC 1.2.1.21), encoded by WP_083087043.1 or WP_083088805.1.
- ATP + 2 Amino 4 hydroxy 6 hydroxymethyl 7 8 dihydropteridine => AMP + H+ + 2 Amino 4 hydroxy 6 hydroxymethyl 7 8 dihydropteridine diphosphate in the cytosol. 2-amino-4-hydroxy-6-hydroxymethyldihydropteridine diphosphokinase, encoded by WP_083088574.1.
- 4-Aminobenzoate + 2 Amino 4 hydroxy 6 hydroxymethyl 7 8 dihydropteridine diphosphate => Dihydropteroate + Diphosphate in the cytosol. Dihydropteroate synthase (EC 2.5.1.15), encoded by WP_083084861.1 or WP_083088601.1.
- 7,8-Dihydrofolate + NADP+ <=> NADPH + Folate in the cytosol. Dihydrofolate reductase, no gene assigned.
- NADPH + Folate => 7,8-Dihydrofolate + NADP+ in the cytosol. Folate reductase (EC 1.5.1.3), encoded by WP_083087709.1.
- 5-Formyltetrahydrofolate + H+ => H2O + 5,10-Methenyltetrahydrofolate in the cytosol. Aminomethyltransferase (EC 2.1.2.10), encoded by WP_083090087.1.
- H2O + 5,10-Methenyltetrahydrofolate <=> 10-Formyltetrahydrofolate + H+ in the cytosol. Methenyltetrahydrofolate cyclohydrolase (EC 3.5.4.9), encoded by WP_083087830.1.
- 10-Formyltetrahydrofolate + H2O => Formate + H+ + 5,6,7,8-Tetrahydrofolate in the cytosol. Formyltetrahydrofolate deformylase (EC 3.5.1.10), encoded by WP_083089676.1.
- Glycine + NAD+ + 5,6,7,8-Tetrahydrofolate => CO2 + 5,10-Methylenetetrahydrofolate + NADH + Ammonium in the cytosol. Glycine Cleavage System (EC 2.1.2.10), encoded by WP_083087318.1.
- 5,10-Methylenetetrahydrofolate + NADP+ <=> 5,10-Methenyltetrahydrofolate + NADPH in the cytosol. Methylenetetrahydrofolate dehydrogenase (NADP) (EC 1.5.1.5), encoded by WP_083087830.1.
- H2O + 5,10-Methenyltetrahydrofolate => 5-Formyltetrahydrofolate + H+ in the cytosol. Tetrahydrofolate aminomethyltransferase (EC 2.1.2.10), encoded by WP_083089561.1.
- 5-Formyltetrahydrofolate + ATP => ADP + 5,10-Methenyltetrahydrofolate + Phosphate in the cytosol. 5 formethyltetrahydrofolate cyclo ligase (EC 6.3.3.2), encoded by WP_083087221.1.
- 5,10-Methylenetetrahydrofolate + NAD+ => 5,10-Methenyltetrahydrofolate + NADH in the cytosol. Methylenetetrahydrofolate dehydrogenase  NAD (EC 1.5.1.15), encoded by WP_083087504.1 or WP_083087830.1.

Genes: WP_083084861.1, WP_083088601.1, WP_083087709.1, WP_083090087.1, WP_083087221.1, WP_083089676.1, WP_083087043.1, WP_083088805.1, WP_083087318.1, WP_083088574.1, WP_083087830.1, WP_083087504.1, WP_083089561.1